L-leucine biosynthesis in Microsporum canis CBS 113480

Class: Amino-acid biosynthesis. Proteins placed by automatic annotation (unreviewed entries).

Sub-pathway: L-leucine from 3-methyl-2-oxobutanoate
Step 2 of 4: 3-isopropylmalate dehydratase (EC 4.2.1.33). Genes: MCYG_02220 (C5FFF4)
  (2R,3S)-3-isopropylmalate = (2S)-2-isopropylmalate [RHEA:32287]
Step 3 of 4: 3-isopropylmalate dehydrogenase (EC 1.1.1.85). Genes: MCYG_00046 (C5FBH4)
  (2R,3S)-3-isopropylmalate + NAD(+) = 4-methyl-2-oxopentanoate + CO2 + NADH [RHEA:32271]
